One subsystem of AGORA2 Shigella flexneri 5a str M90T, a genome-scale metabolic model of Shigella flexneri 5a str M90T, version 2.01: 9 reactions and 9 genes.

1. Ferrochelatase, Cytosol
   Fe2+ + Protoporphyrin -> 2 H+ + Protoheme  (cytosol)
   Genes: Shigella_flexneri_5a_str_M90T__.RAST.CDS.3056
   MetaNetX MNXR70157

2. Heme O synthase, EC 2.5.1.-
   Farnesyl diphosphate + H2O + Protoheme -> Heme O + Diphosphate  (cytosol)
   Genes: Shigella_flexneri_5a_str_M90T__.RAST.CDS.3112 or Shigella_flexneri_5a_str_M90T__.RAST.CDS.3111
   MetaNetX MNXR83103

3. glutamate-1-semialdehyde aminotransferase, EC 5.4.3.8
   L-Glutamate 1-semialdehyde <-> 5-Amino-4-oxopentanoate  (cytosol)
   Genes: Shigella_flexneri_5a_str_M90T__.RAST.CDS.3407
   MetaNetX MNXR2422

4. Porphobilinogen Synthase, EC 4.2.1.24
   2 5-Amino-4-oxopentanoate -> 2 H2O + H+ + Porphobilinogen  (cytosol)
   Genes: Shigella_flexneri_5a_str_M90T__.RAST.CDS.3186
   Rhea 24067; KEGG R00036; MetaNetX MNXR103095

5. Hydroxymethylbilane Synthase, EC 2.5.1.61, 4.3.1.8
   H2O + 4 Porphobilinogen -> Hydroxymethylbilane + 4 Ammonium  (cytosol)
   Genes: Shigella_flexneri_5a_str_M90T__.RAST.CDS.4345
   Rhea 13188; KEGG R00084; MetaNetX MNXR100658

6. Uroporphyrinogen-Iii Synthase, EC 4.2.1.75
   Hydroxymethylbilane -> H2O + Uroporphyrinogen III  (cytosol)
   Genes: Shigella_flexneri_5a_str_M90T__.RAST.CDS.4344
   KEGG R03165; MetaNetX MNXR105139

7. Uroporphyrinogen Decarboxylase (Uroporphyrinogen Iii), EC 4.1.1.37
   4 H+ + Uroporphyrinogen III -> 4 CO2 + Coproporphyrinogen III  (cytosol)
   Genes: Shigella_flexneri_5a_str_M90T__.RAST.CDS.3957
   KEGG R03197; MetaNetX MNXR105140

8. Coproporphyrinogen Oxidase (O2 Required), EC 1.3.3.3
   Coproporphyrinogen III + 2 H+ + O2 -> 2 CO2 + 2 H2O + Protoporphyrinogen IX  (cytosol)
   Genes: Shigella_flexneri_5a_str_M90T__.RAST.CDS.720
   Rhea 18260; KEGG R03220; MetaNetX MNXR96880

9. uroporphyrinogen decarboxylase (uroporphyrinogen I), EC 4.1.1.37
   UroporphyrinogenI + 4 H+ -> 4 CO2 + Coproporphyrinogen I  (cytosol)
   Genes: Shigella_flexneri_5a_str_M90T__.RAST.CDS.3957
   MetaNetX MNXR5289

Subsystem: Heme synthesis